16S rRNA modification in Ectobacillus JY-23

Genome GCF_023022965.1 (Bacilli); 11 of 16 orthologous groups present.

- RsmA, 16S rRNA A1518 and A1519 N6-dimethyltransferase RsmA/KsgA/DIM1 (COG0030; EC 2.1.1.182): MUG87_RS12800 (WP_247082675.1, 294 aa)
- RsmB, 16S rRNA C967 or C1407 C5-methylase, RsmB/RsmF family (COG0144; EC 2.1.1.176): MUG87_RS06090 (WP_247086496.1, 444 aa)
- RsmC, 16S rRNA G1207 or 23S rRNA G1835 methylase RsmC/RlmG (COG2813; EC 2.1.1.172;EC 2.1.1.174): MUG87_RS13185 (WP_247082764.1, 198 aa)
- RsmD, 16S rRNA G966 N2-methylase RsmD (COG0742; EC 2.1.1.171): MUG87_RS06430 (WP_247086613.1, 188 aa)
- RsmE, 16S rRNA U1498 N3-methylase RsmE (COG1385; EC 2.1.1.193): MUG87_RS08110 (WP_247086978.1, 247 aa)
- RsmG, 16S rRNA G527 N7-methylase RsmG (COG0357; EC 2.1.1.170): MUG87_RS12525 (WP_247082606.1, 239 aa)
- RmsH, 16S rRNA C1402 N4-methylase RsmH (COG0275; EC 2.1.1.199): MUG87_RS06365 (WP_247087542.1, 310 aa), MUG87_RS09840 (WP_247087326.1, 190 aa)
- RsmI, 16S rRNA C1402 (ribose-2'-O) methylase RsmI (COG0313; EC 2.1.1.198): MUG87_RS12770 (WP_247082666.1, 290 aa)
- RimM, 16S rRNA maturation factor RimM (COG0806): MUG87_RS05960 (WP_247086454.1, 170 aa)
- RsuA, 16S rRNA U516 or 23S rRNA U2605 pseudouridylate synthase RsuA (COG1187; EC 5.4.99.19): MUG87_RS00890 (WP_247084677.1, 236 aa), MUG87_RS05150 (WP_247086188.1, 241 aa), MUG87_RS09760 (WP_247087299.1, 236 aa), MUG87_RS14220 (WP_247082990.1, 234 aa)
- YbeY, 16S rRNA maturation RNase YbeY (COG0319): MUG87_RS08065 (WP_247086972.1, 155 aa)
Not found in this genome: IMP4 (COG2136), Nop10 (COG2260), Tsr3 (COG2042), GAR1 (COG3277), RlmE (COG0293)
